# Exopolysaccharide biosynthesis - Yersinia rohdei
KEGG pathway yro00543
Organism: Yersinia rohdei (Prokaryotes > Bacteria > Enterobacteria > Yersinia)
Genes are placed on KEGG's reference pathway by orthology. The organism may not use every step.
Class: Metabolism > Glycan biosynthesis and metabolism

Extracellular polysaccharides or exopolysaccharides (EPS) are diverse macromolecules synthesized by microorganisms and secreted into the surrounding environment. Major parts of biofilms for bacterial communities are formed by exopolysaccharides, such as colonic acid, alginate, Psl polysaccharide, poly-N-acetyl-glucosamine and vibrio polysaccharide. Other examples of EPSs include amylovoran and stewartan in plant-pathogenic bacteria, as well as industrially used xanthan.

Genes:
- wecA (CH64_2758): undecaprenyl-phosphate alpha-N-acetylglucosaminyl 1-phosphatetransferase [K02851; EC 2.7.8.33, 2.7.8.35]
- CH64_2769: glycosyltransferase, WecB/TagA/CpsF family protein [K02852; EC 2.4.1.180]
- CH64_2767: 4-alpha-L-fucosyltransferase glycosyl transferase group 56 family protein [K12582; EC 2.4.1.325]
- pgaC (CH64_325): poly-beta-1,6 N-acetyl-D-glucosamine synthase [K11936; EC 2.4.1.-]
- pgaD (CH64_326): poly-beta-1,6-N-acetyl-D-glucosamine biosynthesis protein PgaD [K11937]
- cysE (CH64_2669): serine O-acetyltransferase [K00640; EC 2.3.1.30]
